# Nucleotide excision repair - Streptomyces chromofuscus
KEGG pathway schf03420
Organism: Streptomyces chromofuscus (Prokaryotes > Bacteria > Actinomycetota > Streptomyces)
The steps and any description are KEGG's general ones. This genome's genes are matched to them by orthology.
Only part of this genome's gene assignments is listed here.
Class: Genetic Information Processing > Replication and repair

Nucleotide excision repair (NER) is a mechanism to recognize and repair bulky DNA damage caused by compounds, environmental carcinogens, and exposure to UV-light. In humans hereditary defects in the NER pathway are linked to at least three diseases: xeroderma pigmentosum (XP), Cockayne syndrome (CS), and trichothiodystrophy (TTD). The repair of damaged DNA involves at least 30 polypeptides within two different sub-pathways of NER known as transcription-coupled repair (TCR-NER) and global genome repair (GGR-NER). TCR refers to the expedited repair of lesions located in the actively transcribed strand of genes by RNA polymerase II (RNAP II). In GGR-NER the first step of damage recognition involves XPC-hHR23B complex together with XPE complex (in prokaryotes, uvrAB complex). The following steps of GGR-NER and TCR-NER are similar.

Genes
  ligA (IPT68_26055): NAD-dependent DNA ligase LigA [K01972; EC 6.5.1.2]
  polA (IPT68_09345): DNA polymerase I [K02335; EC 2.7.7.7]
  IPT68_00135: DEAD/DEAH box helicase [K03657; EC 5.6.2.4]
  pcrA (IPT68_21975): DNA helicase PcrA [K03657; EC 5.6.2.4]
  IPT68_23870: ATP-dependent helicase [K03657; EC 5.6.2.4]
  IPT68_23890: ATP-dependent DNA helicase UvrD2 [K03657; EC 5.6.2.4]
  uvrA (IPT68_09050): excinuclease ABC subunit A [K03701]
  uvrB (IPT68_09100): excinuclease ABC subunit B [K03702]
  uvrC (IPT68_09030): excinuclease ABC subunit C [K03703]
  mfd (IPT68_15105): transcription-repair coupling factor [K03723; EC 5.6.2.4]
  IPT68_16430: DEAD/DEAH box helicase [K10843; EC 5.6.2.4]
